A KEGG organism pathway
Organism: Halarcobacter anaerophilus (Prokaryotes > Bacteria > Campylobacterota > Halarcobacter)
Derived from the reference map by orthology, which does not show that the pathway is active here.

Reaction sequence 1:
(1) Benzene => Phenol. Benzene + Oxygen + NADH + H+ <=> Phenol + NAD+ + H2O (R10042, EC 1.14.13.244). Catalysed by phenol/toluene 2-monooxygenase (NADH) P3/A3: dmpN (AANAER_1248); phenol/toluene 2-monooxygenase (NADH) P1/A1: dmpL (AANAER_1246); phenol/toluene 2-monooxygenase (NADH) P2/A2: dmpM (AANAER_1247); phenol/toluene 2-monooxygenase (NADH) P4/A4: dmpO (AANAER_1249); phenol/toluene 2-monooxygenase (NADH) P5/A5: dmpP (AANAER_1250); phenol/toluene 2-monooxygenase (NADH) P0/A0: dmpK (AANAER_1245).
(2) Phenol => Catechol. Phenol + Oxygen + NADH + H+ <=> Catechol + NAD+ + H2O (R10043, EC 1.14.13.244). Catalysed by phenol/toluene 2-monooxygenase (NADH) P3/A3: dmpN; phenol/toluene 2-monooxygenase (NADH) P1/A1: dmpL; phenol/toluene 2-monooxygenase (NADH) P2/A2: dmpM; phenol/toluene 2-monooxygenase (NADH) P4/A4: dmpO; phenol/toluene 2-monooxygenase (NADH) P5/A5: dmpP; phenol/toluene 2-monooxygenase (NADH) P0/A0: dmpK.

Further reactions:
  4-Chlorocatechol => 5-Chloro-2-hydroxymuconic semialdehyde. 4-Chlorocatechol + Oxygen <=> 5-Chloro-2-hydroxymuconic semialdehyde (R05406, EC 1.13.11.2). Catalysed by catechol 2,3-dioxygenase: dmpB (AANAER_1255).

The pathway described above: Chlorocyclohexane and chlorobenzene degradation - Halarcobacter anaerophilus
KEGG pathway aana00361
Class: Metabolism > Xenobiotics biodegradation and metabolism

Modules complete in this genome:
  Benzene degradation, benzene => catechol (M00548)
